Pathway: D-Amino acid metabolism - Oricola thermophila
KEGG pathway orm00470
Organism: Oricola thermophila (Prokaryotes > Bacteria > Alphaproteobacteria > Oricola)
Projected from a reference pathway through KEGG orthologs, so not all of it need apply to this organism.
Class: Metabolism > Metabolism of other amino acids

[Reactions]
- 2,5-Dioxopentanoate => 2-Oxoglutarate. 2,5-Dioxopentanoate + NADP+ + H2O <=> 2-Oxoglutarate + NADPH + H+ (R00264, EC 1.2.1.26). Catalysed by 2,5-dioxopentanoate dehydrogenase: HTY61_11665, HTY61_17235.
- D-Ornithine <=> 5-Amino-2-oxopentanoic acid. D-Ornithine + 2-Oxo acid <=> 5-Amino-2-oxopentanoic acid + D-Amino acid (R02459, EC 2.6.1.21). Catalysed by D-alanine transaminase: HTY61_06735.
- D-Arginine <=> 5-Guanidino-2-oxopentanoate. D-Arginine + 2-Oxo acid <=> 5-Guanidino-2-oxopentanoate + D-Amino acid (R02924, EC 2.6.1.21). Catalysed by D-alanine transaminase: HTY61_06735.
- L-Arginine <=> D-Arginine (R00567, EC 5.1.1.10). Catalysed by amino-acid racemase: HTY61_16785.
- L-Alanine <=> D-Alanine (R00401, EC 5.1.1.1). Catalysed by alanine racemase: alr (HTY61_08205).
- D-Alanine <=> Pyruvate. D-Alanine + 2-Oxoglutarate <=> Pyruvate + D-Glutamate (R01148, EC 2.6.1.21). Catalysed by D-alanine transaminase: HTY61_06735.
- D-Alanine => D-Alanyl-D-alanine. ATP + 2 D-Alanine <=> ADP + Orthophosphate + D-Alanyl-D-alanine (R01150, EC 6.3.2.4). Catalysed by D-alanine-D-alanine ligase: HTY61_01360.
- D-Alanine <=> Pyruvate. D-Amino acid + Pyruvate <=> 2-Oxo acid + D-Alanine (R01344, EC 2.6.1.21). Catalysed by D-alanine transaminase: HTY61_06735.
- L-Glutamine <=> D-Glutamine (R00579, EC 5.1.1.10). Catalysed by amino-acid racemase: HTY61_16785.
- D-Glutamine => D-Glutamate. D-Glutamine + H2O <=> D-Glutamate + Ammonia (R01579, EC 3.5.1.2). Catalysed by phosphoribosylformylglycinamidine synthase subunit PurQ / glutaminase: purQ (HTY61_05980).
- D-Glutamate => UDP-N-acetylmuramoyl-L-alanyl-D-glutamate. ATP + UDP-N-acetylmuramoyl-L-alanine + D-Glutamate <=> ADP + Orthophosphate + UDP-N-acetylmuramoyl-L-alanyl-D-glutamate (R02783, EC 6.3.2.9). Catalysed by UDP-N-acetylmuramoylalanine--D-glutamate ligase: HTY61_01325.
- N-Acetyl-D-glutamate <=> N-Acetyl-L-glutamate (R13097, EC 5.1.1.25). Catalysed by L-Ala-D/L-Glu epimerase / N-acetyl-D-glutamate racemase: HTY61_03890.
- L-Glutamate <=> D-Glutamate (R00260, EC 5.1.1.3). Catalysed by glutamate racemase: HTY61_05915.
- L-Serine <=> D-Serine (R00589, EC 5.1.1.10). Catalysed by amino-acid racemase: HTY61_16785.
- L-Ornithine <=> D-Ornithine (R00672, EC 5.1.1.10, 5.1.1.12). Catalysed by ornithine racemase: HTY61_02855; amino-acid racemase: HTY61_16785.
- D-Phenylalanine => Phenylpyruvate. D-Phenylalanine + H2O + Quinone <=> Phenylpyruvate + Ammonia + Hydroquinone (R01374, EC 1.4.5.1). Catalysed by D-amino-acid dehydrogenase: HTY61_11110.
- D-Phenylalanine <=> Phenylpyruvate. D-Phenylalanine + 2-Oxoglutarate <=> Phenylpyruvate + D-Glutamate (R01582, EC 2.6.1.21). Catalysed by D-alanine transaminase: HTY61_06735.
- L-Cysteine <=> D-Cysteine (R00903, EC 5.1.1.10). Catalysed by amino-acid racemase: HTY61_16785.
- LL-2,6-Diaminoheptanedioate <=> meso-2,6-Diaminoheptanedioate (R02735, EC 5.1.1.7). Catalysed by diaminopimelate epimerase: HTY61_16530.
- meso-2,6-Diaminoheptanedioate => L-Lysine. meso-2,6-Diaminoheptanedioate <=> L-Lysine + CO2 (R00451, EC 4.1.1.20). Catalysed by diaminopimelate decarboxylase: lysA (HTY61_17550).
- L-Lysine <=> D-Lysine (R00460, EC 5.1.1.10). Catalysed by amino-acid racemase: HTY61_16785.
- D-Lysine => 6-Amino-2-oxohexanoate. D-Lysine + 2-Oxo acid <=> 6-Amino-2-oxohexanoate + D-Amino acid (R02851, EC 2.6.1.21). Catalysed by D-alanine transaminase: HTY61_06735.
